Protein homeostasis > ubiquitin-proteasome system > 26S proteasome > 20S core particle > beta-type components > component beta type-6
Zostera marina, MapMan bin assignment (PLAZA 5.0)

Identifier: 19.2.5.1.2.6
Parent bin: Protein homeostasis > ubiquitin-proteasome system > 26S proteasome > 20S core particle > beta-type components

Genes assigned to this bin (1):
- Zosma05g19980
